Mycolicibacter virginiensis DSM 100883
======================================

Carbohydrate-active enzymes of this genome, by CAZy family (locus or protein name [GenBank protein]).
Taxonomy ID: 1795032
Lineage: cellular organisms; Bacteria; Bacillati; Actinomycetota; Actinomycetes; Mycobacteriales; Mycobacteriaceae; Mycolicibacter
Glycoside Hydrolases (GH) in 39 proteins; GlycosylTransferases (GT) in 36 proteins; Carbohydrate Esterases (CE) in 17 proteins; Carbohydrate-Binding Modules (CBM) in 9 proteins

GH3 (1): MJO54_01115 [ULP47808.1]
GH5 (7): MJO54_02935 [ULP49684.2]; MJO54_18110 [ULP46702.1]; MJO54_04945 [ULP48480.1]; MJO54_09015 [ULP49167.1]; MJO54_02940 [ULP49685.1]; MJO54_04950 [ULP48481.1]; MJO54_22715 [ULP47472.1]
GH6 (1): MJO54_15120 [ULP46172.1]
GH13 (5): MJO54_07355 [ULP49778.1]; MJO54_07870 [ULP48972.1]; MJO54_20950 (TreY) [ULP47202.1]; MJO54_20965 (TreS) [ULP47205.1]; MJO54_20980 [ULP47208.1]
GH15 (2): MJO54_17610 [ULP46608.1]; MJO54_08345 [ULP49047.1]
GH16 (2): MJO54_01600 [ULP47892.1]; MJO54_01590 [ULP50129.1]
GH38 (1): MJO54_03750 [ULP48279.1]
GH39 (1): MJO54_15955 [ULP49954.1]
GH57 (1): MJO54_15720 [ULP46274.1]
GH65 (1): MJO54_18305 [ULP46734.1]
GH76 (1): MJO54_01835 [ULP47938.1]
GH77 (1): MJO54_20960 (MalQ) [ULP47204.1]
GH183 (3): MJO54_07125 [ULP48848.1]; MJO54_00395 [ULP47685.1]; MJO54_21775 [ULP50053.1]
GHnc (7): MJO54_11550 [ULP49606.1]; MJO54_05560 [ULP48585.1]; MJO54_07485 [ULP48907.1]; MJO54_23125 [ULP50084.1]; MJO54_06790 [ULP49765.1]; MJO54_04295 [ULP48374.1]; MJO54_23155 [ULP47549.1]
GT1 (1): MJO54_14225 [ULP46012.1]
GT2 (7): MJO54_21285 [ULP50046.1]; MJO54_19070 (MftF) [ULP46865.1]; MJO54_22575 [ULP47448.1]; MJO54_22305 [ULP47422.1]; MJO54_17080 [ULP49974.1]; MJO54_17455 [ULP46580.1]; MJO54_11825 [ULP49646.1]
GT4 (7): MJO54_02770 (MshA) [ULP48114.1]; MJO54_09635 [ULP49277.1]; MJO54_15725 [ULP46275.1]; MJO54_06715 (GlgA) [ULP48783.1]; MJO54_17505 [ULP46590.1]; MJO54_13355 [ULP45857.1]; MJO54_01010 [ULP47790.1]
GT9 (2): MJO54_17450 [ULP46579.1]; MJO54_17430 [ULP46575.1]
GT20 (1): MJO54_20450 [ULP47108.1]
GT28 (1): MJO54_09780 (MurG) [ULP49829.2]
GT35 (1): MJO54_07360 (GlgP) [ULP48888.1]
GT39 (1): MJO54_05410 [ULP48562.1]
GT51 (3): MJO54_23335 [ULP47581.1]; MJO54_21545 (Pona2) [ULP47302.1]; MJO54_23340 [ULP50090.1]
GT53 (3): MJO54_22510 [ULP47438.1]; MJO54_22500 [ULP50068.1]; MJO54_22505 [ULP47437.1]
GT81 (1): MJO54_06695 [ULP49761.1]
GT83 (1): MJO54_10365 [ULP49406.1]
GT85 (1): MJO54_22495 [ULP47436.1]
GT87 (2): MJO54_06510 [ULP48751.1]; MJO54_09670 [ULP49284.1]
GT89 (1): MJO54_22560 [ULP50070.1]
GT119 (2): MJO54_09775 (FtsW) [ULP49304.1]; MJO54_00095 [ULP50098.1]
GTnc (1): MJO54_17510 [ULP46591.1]
CE1 (5): MJO54_22555 [ULP47445.1]; MJO54_17530 [ULP46594.1]; MJO54_22550 [ULP47444.1]; MJO54_11295 [ULP49562.1]; MJO54_22870 [ULP47498.1]
CE4 (1): MJO54_05980 [ULP49750.1]
CE5 (8): MJO54_17525 [ULP49981.1]; MJO54_18660 [ULP50000.1]; MJO54_03090 [ULP49692.1]; MJO54_02780 [ULP48116.1]; MJO54_17600 [ULP49983.1]; MJO54_08500 [ULP49076.1]; MJO54_18655 [ULP46797.1]; MJO54_09060 [ULP49174.1]
CE9 (1): MJO54_17875 (NagA) [ULP46658.1]
CE14 (2): MJO54_06585 (MshB) [ULP48766.1]; MJO54_05890 (McA) [ULP48638.1]
CBM2 (1): MJO54_11620 [ULP49616.1]
CBM13 (2): MJO54_20540 [ULP47123.1]; MJO54_05985 [ULP48652.1]
CBM48+GH13 (5): MJO54_12155 (GlgX) [ULP45650.1]; MJO54_20975 (GlgB) [ULP47207.1]; MJO54_07350 (GlgB) [ULP48887.1]; MJO54_20955 (GlgX) [ULP47203.1]; MJO54_20945 (TreZ) [ULP47201.1]
CBM50 (1): MJO54_10990 [ULP49852.1]